# Propanoate metabolism - Hydrocurvibacter sulfurireducens
KEGG pathway hsj00640
Organism: Hydrocurvibacter sulfurireducens (Prokaryotes > Bacteria > Campylobacterota > Hydrocurvibacte)
Projected from a reference pathway through KEGG orthologs, so not all of it need apply to this organism.
Only part of this genome's gene assignments is listed here.
Class: Metabolism > Carbohydrate metabolism

Reactions:
  (Z)-But-2-ene-1,2,3-tricarboxylate <=> (2S,3R)-3-Hydroxybutane-1,2,3-tricarboxylate. (2S,3R)-3-Hydroxybutane-1,2,3-tricarboxylate <=> (Z)-But-2-ene-1,2,3-tricarboxylate + H2O (R04425, EC 4.2.1.99). Catalysed by aconitate hydratase 2 / 2-methylisocitrate dehydratase: acnB (WCY03_06275).
  Propanoyl-CoA <=> Propionyladenylate. Propionyladenylate + CoA <=> AMP + Propanoyl-CoA (R00926, EC 6.2.1.1). Catalysed by acetyl-CoA synthetase: acs (WCY03_08390).
  Propionyladenylate <=> Propanoate. ATP + Propanoate <=> Diphosphate + Propionyladenylate (R01354, EC 6.2.1.1). Catalysed by acetyl-CoA synthetase: acs.
  Propanoyl-CoA => 2-Oxobutanoate. 2 Oxidized ferredoxin + 2-Oxobutanoate + CoA <=> 2 Reduced ferredoxin + Propanoyl-CoA + CO2 + 2 H+ (R01199, EC 1.2.7.1). Catalysed by pyruvate ferredoxin oxidoreductase beta subunit: WCY03_10375; pyruvate ferredoxin oxidoreductase delta subunit: WCY03_10385; pyruvate ferredoxin oxidoreductase gamma subunit: WCY03_10390.
  Propanoyl phosphate <=> Propanoyl-CoA. Propanoyl-CoA + Orthophosphate <=> Propanoyl phosphate + CoA (R00921, EC 2.3.1.8). Catalysed by phosphate acetyltransferase: pta (WCY03_02895).
  Acetyl-CoA => Malonyl-CoA. ATP + Acetyl-CoA + HCO3- <=> ADP + Orthophosphate + Malonyl-CoA (R00742, EC 6.4.1.2). Catalysed by acetyl-CoA carboxylase carboxyl transferase subunit beta: accD (WCY03_07050); acetyl-CoA carboxylase biotin carboxyl carrier protein: accB (WCY03_00505).
  Succinate <=> Succinyl-CoA. ATP + Succinate + CoA <=> ADP + Orthophosphate + Succinyl-CoA (R00405, EC 6.2.1.5). Catalysed by succinyl-CoA synthetase alpha subunit: sucD (WCY03_06230); succinyl-CoA synthetase beta subunit: sucC (WCY03_06235).
